Phosphatidylethanolamine biosynthesis in Methylobacterium terricola

Class: Phospholipid metabolism. Proteins placed by automatic annotation (unreviewed entries).

Sub-pathway: phosphatidylethanolamine from CDP-diacylglycerol
Step 2 of 2: phosphatidylserine decarboxylase (EC 4.1.1.65). Genes: psd (FF100_01830, A0A5C4LML0)
  a 1,2-diacyl-sn-glycero-3-phospho-L-serine + H(+) = a 1,2-diacyl-sn-glycero-3-phosphoethanolamine + CO2 [RHEA:20828]
